MapMan bin: Solute transport > carrier-mediated transport > IT superfamily > putative silicon efflux transporter (LSI2)
Species: Lotus japonicus
Database: MapMan bin assignment (MapMan store resource 543)
Identifier: 24.2.7.2
Parent bin: Solute transport > carrier-mediated transport > IT superfamily

Genes assigned to this bin (1):
- lotjagi2g1v0139400
